GMP biosynthesis in Candidatus Desulfofervidus auxilii

Class: Purine metabolism. Proteins placed by automatic annotation (unreviewed entries).

Sub-pathway: GMP from XMP (L-Gln route)
Step 1 of 1: GMP synthase (glutamine-hydrolyzing) (EC 6.3.5.2). Genes: guaA (HS1_000145, A0A7U4QIG4)
  XMP + L-glutamine + ATP + H2O = GMP + L-glutamate + AMP + diphosphate + 2 H(+) [RHEA:11680]
